One subsystem of EMBL GEMs Corynebacterium frankenforstense DSM 45800 ST18, a genome-scale metabolic model of Corynebacterium frankenforstense DSM 45800 ST18: 20 reactions and 19 genes.
The model file names no subsystems; reactions are grouped by the subsystem or pathway that their identifiers have in BiGG, VMH, KEGG or MetaCyc, so a group may be only a fragment of its pathway.

1. 3-deoxy-D-arabino-heptulosonate 7-phosphate synthetase, EC 2.5.1.54
   D-Erythrose 4-phosphate + H2O + Phosphoenolpyruvate => 2-Dehydro-3-deoxy-D-arabino-heptonate 7-phosphate + Phosphate  (cytosol)
   Genes: WP_075663555.1 or WP_075664219.1

2. 3-dehydroquinate synthase, EC 4.2.3.4
   2-Dehydro-3-deoxy-D-arabino-heptonate 7-phosphate => 3-Dehydroquinate + Phosphate  (cytosol)
   Genes: WP_075663741.1

3. 3-dehydroquinate dehydratase, irreversible, EC 4.2.1.10
   3-Dehydroquinate => 3-Dehydroshikimate + H2O  (cytosol)
   Genes: WP_075663742.1

4. Shikimate dehydrogenase, EC 1.1.1.282
   3-Dehydroshikimate + H+ + Nicotinamide adenine dinucleotide phosphate - reduced <=> Nicotinamide adenine dinucleotide phosphate + Shikimate  (cytosol)
   Genes: WP_075663637.1 or WP_075664891.1

5. Shikimate kinase, EC 2.7.1.71
   ATP + Shikimate => ADP + H+ + Shikimate 5-phosphate  (cytosol)

6. 3-phosphoshikimate 1-carboxyvinyltransferase, EC 2.5.1.19
   Phosphoenolpyruvate + Shikimate 5-phosphate <=> 5-O-(1-Carboxyvinyl)-3-phosphoshikimate + Phosphate  (cytosol)
   Genes: WP_075663400.1

7. Chorismate synthase, EC 4.2.3.5
   5-O-(1-Carboxyvinyl)-3-phosphoshikimate => Chorismate + Phosphate  (cytosol)
   Genes: WP_083666853.1

8. Anthranilate synthase, EC 4.1.3.27
   Chorismate + L-Glutamine => Anthranilate + L-Glutamate + H+ + Pyruvate  (cytosol)
   Genes: WP_075664730.1 and WP_083666983.1

9. Anthranilate phosphoribosyltransferase, EC 2.4.2.18
   Anthranilate + 5-Phospho-alpha-D-ribose 1-diphosphate => Diphosphate + N-(5-Phospho-D-ribosyl)anthranilate  (cytosol)
   Genes: WP_075664730.1

10. Phosphoribosylanthranilate isomerase (irreversible), EC 5.3.1.24
   N-(5-Phospho-D-ribosyl)anthranilate => 1-(2-Carboxyphenylamino)-1-deoxy-D-ribulose 5-phosphate  (cytosol)
   Genes: WP_075664731.1 or WP_083666896.1

11. Indole-3-glycerol-phosphate synthase, EC 4.1.1.48
   1-(2-Carboxyphenylamino)-1-deoxy-D-ribulose 5-phosphate + H+ => C'-(3-Indolyl)-glycerol 3-phosphate + CO2 + H2O  (cytosol)
   Genes: WP_075664145.1 or WP_075664731.1

12. Tryptophan synthase (indoleglycerol phosphate), EC 4.2.1.20
   C'-(3-Indolyl)-glycerol 3-phosphate + L-Serine => Glyceraldehyde 3-phosphate + H2O + L-Tryptophan  (cytosol)
   Genes: WP_075664732.1 and WP_075664733.1

13. Tryptophan synthase (indoleglycerol phosphate), EC 4.2.1.20
   C'-(3-Indolyl)-glycerol 3-phosphate => Glyceraldehyde 3-phosphate + Indole  (cytosol)
   Genes: WP_075664732.1 and WP_075664733.1

14. Tryptophan synthase (indole), EC 4.2.1.20
   Indole + L-Serine => H2O + L-Tryptophan  (cytosol)
   Genes: WP_075664732.1 and WP_075664733.1

15. Phenylalanine transaminase, EC 2.6.1.9
   2-Oxoglutarate + L-Phenylalanine <=> L-Glutamate + Phenylpyruvate  (cytosol)
   Genes: WP_075663612.1 or WP_075664384.1

16. Tyrosine transaminase, EC 2.6.1.1, 2.6.1.5, 2.6.1.57
   2-Oxoglutarate + L-Tyrosine <=> 3-(4-Hydroxyphenyl)pyruvate + L-Glutamate  (cytosol)
   Genes: WP_075663612.1

17. Indolepyruvate ferredoxin oxidoreductase (phenylpyvurate)
   Coenzyme A + Phenylpyruvate + Ferredoxin (oxidized form 4:2) <=> CO2 + H+ + Phenylacetyl-CoA + Ferredoxin (reduced form 4:2)  (cytosol)

18. Chorismate mutase, EC 5.4.99.5
   Chorismate => Prephenate  (cytosol)

19. Prephenate dehydrogenase, EC 1.3.1.12
   Nicotinamide adenine dinucleotide + Prephenate => 3-(4-Hydroxyphenyl)pyruvate + CO2 + Nicotinamide adenine dinucleotide - reduced  (cytosol)
   Genes: WP_083666744.1

20. Prephenate dehydratase, EC 4.2.1.91
   H+ + Prephenate => CO2 + H2O + Phenylpyruvate  (cytosol)
   Genes: WP_083667079.1

Subsystem: Tyrosine, Tryptophan, and Phenylalanine Metabolism